A KEGG organism pathway
Organism: Arcobacter aquimarinus (Prokaryotes > Bacteria > Campylobacterota > Arcobacter)
Derived from the reference map by orthology, which does not show that the pathway is active here.

Reaction sequence 1:
1. Acetyl-CoA <=> Acetyl phosphate. Acetyl-CoA + Orthophosphate <=> CoA + Acetyl phosphate (R00230, EC 2.3.1.8). Catalysed by phosphate acetyltransferase: pta (AAQM_0541).
2. Acetyl phosphate <=> Acetate. ATP + Acetate <=> ADP + Acetyl phosphate (R00315, EC 2.7.2.1). Catalysed by acetate kinase: ackA1 (AAQM_0540), ackA2 (AAQM_0542).

Reaction sequence 2 (genes listed for only part of it):
1. Acetyl-CoA => Pyruvate. 2 Reduced ferredoxin + Acetyl-CoA + CO2 + 2 H+ <=> 2 Oxidized ferredoxin + Pyruvate + CoA (R01196, EC 1.2.7.1, 1.2.7.11). Catalysed by pyruvate ferredoxin oxidoreductase alpha subunit: porA (AAQM_0154); pyruvate ferredoxin oxidoreductase beta subunit: porB (AAQM_0153); pyruvate ferredoxin oxidoreductase delta subunit: porD (AAQM_0155); 2-oxoglutarate/2-oxoacid ferredoxin oxidoreductase subunit alpha: oorA (AAQM_0887); 2-oxoglutarate/2-oxoacid ferredoxin oxidoreductase subunit beta: oorB (AAQM_0886). Alternatively: Pyruvate + CoA + Oxidized flavodoxin <=> Acetyl-CoA + CO2 + Reduced flavodoxin (R10866, EC 1.2.8.1). Catalysed by pyruvate synthase (flavodoxin) subunit A: porA; pyruvate synthase (flavodoxin) subunit B: porB; pyruvate synthase (flavodoxin) subunit C: porG (AAQM_0156); pyruvate synthase (flavodoxin) subunit D: porD.
2. Pyruvate => Phosphoenolpyruvate. Reaction R00199 or R00206. No gene is listed for this step.
3. Phosphoenolpyruvate => Oxaloacetate. Reaction R00345. No gene is listed for this step.
Alternative to steps 2-3: Pyruvate => Oxaloacetate. ATP + Pyruvate + HCO3- <=> ADP + Orthophosphate + Oxaloacetate (R00344, EC 6.4.1.1). Catalysed by pyruvate carboxylase subunit A: pycA (AAQM_1820); pyruvate carboxylase subunit B: oadA1 (AAQM_0231), oadA2 (AAQM_1290).
4. Oxaloacetate => (S)-Malate. (S)-Malate + NAD+ <=> Oxaloacetate + NADH + H+ (R00342, EC 1.1.1.37). Catalysed by malate dehydrogenase: mdh (AAQM_1187).
5. (S)-Malate <=> Fumarate. (S)-Malate <=> Fumarate + H2O (R01082, EC 4.2.1.2). Catalysed by fumarate hydratase, class I: fumA (AAQM_2074); fumarate hydratase, class II: fumC (AAQM_0998).
6. Fumarate <=> Succinate. Quinone + Succinate <=> Hydroquinone + Fumarate (R02164, EC 1.3.5.1). Catalysed by succinate dehydrogenase flavoprotein subunit: frdA (AAQM_0369); succinate dehydrogenase iron-sulfur subunit: frdB (AAQM_0368); succinate dehydrogenase subunit C: frdC (AAQM_0370).
7. Succinate => Succinyl-CoA. Reaction R00405. No gene is listed for this step.
8. Succinyl-CoA => 2-Oxoglutarate. 2 Reduced ferredoxin + Succinyl-CoA + CO2 + 2 H+ <=> 2 Oxidized ferredoxin + 2-Oxoglutarate + CoA (R01197, EC 1.2.7.11, 1.2.7.3). Catalysed by 2-oxoglutarate/2-oxoacid ferredoxin oxidoreductase subunit alpha: oorA; 2-oxoglutarate/2-oxoacid ferredoxin oxidoreductase subunit beta: oorB; 2-oxoglutarate ferredoxin oxidoreductase subunit delta: oorD (AAQM_0888); 2-oxoglutarate ferredoxin oxidoreductase subunit gamma: oorC (AAQM_0885).
9. 2-Oxoglutarate => Isocitrate. Isocitrate + NADP+ <=> 2-Oxoglutarate + CO2 + NADPH + H+ (R00267, EC 1.1.1.42). Catalysed by isocitrate dehydrogenase: icd (AAQM_1188).
10. Isocitrate => cis-Aconitate. Isocitrate <=> cis-Aconitate + H2O (R01900, EC 4.2.1.3). Catalysed by aconitate hydratase 2 / 2-methylisocitrate dehydratase: acnB (AAQM_1647).
11. cis-Aconitate => Citrate. Citrate <=> cis-Aconitate + H2O (R01325, EC 4.2.1.3). Catalysed by aconitate hydratase 2 / 2-methylisocitrate dehydratase: acnB.
12. Citrate => (3S)-Citryl-CoA. Reaction R01322. No gene is listed for this step.
13. (3S)-Citryl-CoA => Oxaloacetate + Acetyl-CoA. Reaction R00354. No gene is listed for this step.

Further reactions:
Acetyl-CoA => Malonyl-CoA. ATP + Acetyl-CoA + HCO3- <=> ADP + Orthophosphate + Malonyl-CoA (R00742, EC 6.4.1.2). Catalysed by acetyl-CoA carboxylase, biotin carboxylase subunit: accC (AAQM_0039); acetyl-CoA carboxylase carboxyl transferase subunit alpha: accA (AAQM_2225); acetyl-CoA carboxylase carboxyl transferase subunit beta: accD (AAQM_0511); acetyl-CoA carboxylase biotin carboxyl carrier protein: accB (AAQM_0038).
L-erythro-3-Methylmalyl-CoA => 2-Methylfumaryl-CoA. L-erythro-3-Methylmalyl-CoA <=> 2-Methylfumaryl-CoA + H2O (R05076, EC 4.2.1.148). Catalysed by 2-methylfumaryl-CoA hydratase: AAQM_2072.
Acetoacetyl-CoA => Acetyl-CoA. 2 Acetyl-CoA <=> CoA + Acetoacetyl-CoA (R00238, EC 2.3.1.16, 2.3.1.9). Catalysed by acetyl-CoA C-acetyltransferase: fadI (AAQM_1651).
10-Formyltetrahydrofolate => 5,10-Methenyltetrahydrofolate. 5,10-Methenyltetrahydrofolate + H2O <=> 10-Formyltetrahydrofolate + H+ (R01655, EC 3.5.4.9). Catalysed by methylenetetrahydrofolate dehydrogenase (NADP+) / methenyltetrahydrofolate cyclohydrolase: folD (AAQM_1784).
5,10-Methenyltetrahydrofolate => 5,10-Methylenetetrahydrofolate. 5,10-Methylenetetrahydrofolate + NADP+ <=> 5,10-Methenyltetrahydrofolate + NADPH (R01220, EC 1.5.1.5). Catalysed by methylenetetrahydrofolate dehydrogenase (NADP+) / methenyltetrahydrofolate cyclohydrolase: folD.
Acetate => Acetyl-CoA. ATP + Acetate + CoA <=> AMP + Diphosphate + Acetyl-CoA (R00235, EC 6.2.1.1). Catalysed by acetyl-CoA synthetase: AAQM_2071.

The pathway described above: Carbon fixation pathways in prokaryotes - Arcobacter aquimarinus
KEGG pathway aaqi00720
Class: Metabolism > Energy metabolism

Carbon fixation is an important pathway for autotrophs living in various environments. Plants and cyanobacteria fix CO2 as organic compounds using solar energy mainly by the reductive pentose phosphate cycle (also called Calvin cycle, Calvin-Benson cycle, or Calvin-Benson-Bassham cycle). There are, at least, five additional carbon fixation pathways known to exist in autotrophic bacteria and archaea, which differ in reducing compounds, energy source, and oxygen sensitivity of enzymes. (i) The reductive citric acid cycle (Arnon-Buchanan cycle) is found in microaerophiles and anaerobes, such as green sulfur bacteria. In one complete turn of this cycle, four molecules of CO2 are fixed by the enzymes that are sensitive to oxygen, resulting in the production of one molecule of oxaloacetate, which is itself an intermediate of the cycle. (ii) The reductive acetyl-CoA pathway (Wood-Ljungdahl pathway) is found in strictly anaerobic bacteria and archaea (Proteobacteria, Planctomycetes, Spirochaetes, and Euryarchaeota), some of which are methane-forming. A bifunctional enzyme, carbon monoxide dehydrogenase/acetyl-CoA synthase, catalyzes the reactions from CO2 to CO and from CO2 to a methyl group, and then to generate acetyl-CoA. (iii) The 3-hydroxypropionate bicycle is found in some green non-sulphur bacteria of the family Chloroflexaceae. In one complete turn of this bicycle, three molecules of bicarbonate are converted into one molecule of pyruvate. In addition, this bicycle provides the secondary benefit of useful intermediates for biosynthesis: acetyl-CoA, glyoxylate, and succinyl-CoA. (iv) The hydroxypropionate-hydroxybutyrate cycle is found in aerobic Crenarchaeota, Acidianus, Metallosphaera, and Sulfolobales. Some of the intermediates and the carboxylation reactions are the same as in the 3-hydroxypropionate bicycle. One complete turn of this cycle generates two molecules of acetyl-CoA, one of which is reutilized in the the cycle and the other is removed for cell material biosynthesis. (v) The dicarboxylate-hydroxybutyrate cycle was named after its intermediates: succinate (a kind of dicarboxylate) and hydroxybutyrate. This cycle has been found only in Ignicoccus hospitals, a strictly anaerobic hyperthermophilic archaea. Recent genome study suggests that this cycle may exist in Desulfurococcales (to which Ignicoccus belongs) and Thermoproteales (a taxon close to the origin of archaea). The first half of the cycle, from acetyl-CoA to succinate-CoA, corresponds to the reductive citric acid cycle and the latter half of the cycle, from succinate-CoA to two molecules of acetyl-CoA, corresponds to the hydroxypropionate-hydroxybutyrate cycle.

Modules complete in this genome:
Phosphate acetyltransferase-acetate kinase pathway, acetyl-CoA => acetate (M00579)
